One subsystem of EMBL GEMs Azospirillum halopraeferens DSM 3675, a genome-scale metabolic model of Azospirillum halopraeferens DSM 3675: 5 reactions and 3 genes.
The model file names no subsystems; reactions are grouped by the subsystem or pathway that their identifiers have in BiGG, VMH, KEGG or MetaCyc, so a group may be only a fragment of its pathway.

reaction | equation | compartment | EC | gene rule | PMID
Adenosine 5'-phosphosulfate reductase; | Adenosine 5'-phosphosulfate + Reduced thioredoxin -> AMP + 2 H+ + Sulfite + Oxidized thioredoxin | cytosol | 1.8.4.10 | WP_051340791.1 | -
Sulfite reductase (ferredoxin dependent) | 8 H+ + Sulfite + 3 Ferredoxin (reduced form 4:2) -> 3 H2O + Hydrogen sulfide + 3 Ferredoxin (oxidized form 4:2) | cytosol | - | WP_029008511.1 | -
Sulfite reductase (NADPH2) | 5 H+ + 3 Nicotinamide adenine dinucleotide phosphate - reduced + Sulfite -> 3 H2O + Hydrogen sulfide + 3 Nicotinamide adenine dinucleotide phosphate | cytosol | 1.8.1.2 | WP_029008511.1 | -
FMNH2 dependent monooxygenase | Reduced FMN + O2 + Taurine -> Aminoacetaldehyde + FMN + H+ + H2O + Sulfite | cytosol | - | - | -
Aminoacetaldehyde oxidation | Aminoacetaldehyde + H2O + Nicotinamide adenine dinucleotide -> Glycine + 2 H+ + Nicotinamide adenine dinucleotide - reduced | cytosol | - | WP_029009209.1 | -

Subsystem: Sulfur metabolism